Organism: Chinchilla lanigera
Source: Rat Genome Database Pathway Ontology annotations
Evidence codes: ISO sequence orthology

Genes annotated directly: ISO from SMPDB (14):
- Acaa2 (acetyl-CoA acyltransferase 2)
- Acadl (acyl-CoA dehydrogenase long chain)
- Acadm (acyl-CoA dehydrogenase medium chain)
- Acads (acyl-CoA dehydrogenase short chain)
- Acadsb (acyl-CoA dehydrogenase short/branched chain)
- Acadvl (acyl-CoA dehydrogenase very long chain)
- Acat1 (acetyl-CoA acetyltransferase 1)
- Acsl1 (acyl-CoA synthetase long chain family member 1)
- Cpt1a (carnitine palmitoyltransferase 1A)
- Cpt2 (carnitine palmitoyltransferase 2)
- Echs1 (enoyl-CoA hydratase, short chain 1)
- Gcdh (glutaryl-CoA dehydrogenase)
- Hadha (hydroxyacyl-CoA dehydrogenase trifunctional multienzyme complex subunit alpha)
- Hadhb (hydroxyacyl-CoA dehydrogenase trifunctional multienzyme complex subunit beta)

Pathway: short-chain acyl-CoA dehydrogenase deficiency pathway
An autosomal recessive metabolic disease due to alteration in the fatty acid beta oxidation pathway.
Identifier: PW:0001667
Synonyms: ACADS deficiency pathway; SCADH deficiency pathway
Parent terms: is a inborn error of lipid metabolism pathway
